Salicylic acid signaling

Organism: Eucalyptus grandis
Source: Plant Reactome R-EGR-6788019

Inferred computationally, by protein orthology, from the curated rice pathway; names of forms and residue numbers follow that pathway's proteins.

Part of: Hormone signaling, transport, and metabolism

Steps (the source gives no order; links and order are inferred where one step's product is used by another):

1. NPR1/NH1 activated by SA and Cu2+
Inputs: Cu2+ + ST + Homologues of OsNH1/NPR1 like (OS01G0194300)
Outputs: activated NPR1/NH1
Location: cytosol
Where:
  ST = salicylate
  Homologues of OsNH1/NPR1 like (OS01G0194300) = any of LOC104438079, LOC104436466
  activated NPR1/NH1 = complex of Cu2+, ST, Homologues of OsNH1/NPR1 like (OS01G0194300)
Followed by: step 2

2. Nuclear uptake of activated NPR1/NH1
Inputs: activated NPR1/NH1 [cytosol]
Outputs: activated NPR1/NH1 [nucleoplasm]
Followed by: step 3

3. TGA2/4 like binds activated NPR1/NH1
Inputs: activated NPR1/NH1 + TGA2/4 like
Outputs: TGA/activated NPR1
Location: nucleoplasm
Where:
  TGA2/4 like = any of Homologues of OS03G0318600, Homologues of OS01G0859500
  Homologues of OS03G0318600 = any of LOC104454529, LOC104425372, LOC104444073
  Homologues of OS01G0859500 = any of LOC104421301, LOC104433981
  TGA/activated NPR1 = complex of activated NPR1/NH1, TGA2/4 like
Followed by: step 4

4. SSN2 binds TGA/activated NPR1
Inputs: LOC104418677 + TGA/activated NPR1
Outputs: TGA/NPR1/SSN2 complex
Location: nucleoplasm
Where:
  TGA/NPR1/SSN2 complex = complex of TGA/activated NPR1, LOC104418677

5. Transcription of WRKY 13
Outputs: LOC104425013
Location: nucleoplasm
Followed by: step 6

6. Transcription of WRKY42
Outputs: LOC104438384
Location: nucleoplasm
Negative regulators: LOC104425013

7. Cu2+ Salicylic acid activate NPR3/NPR4
Inputs: Homologues of OsNH3/OsNH2/NPR3/NPR4 Like (OS01G0767900) + Cu2+ + ST
Outputs: activated NPR3/NPR4
Location: cytosol
Where:
  Homologues of OsNH3/OsNH2/NPR3/NPR4 Like (OS01G0767900) = any of LOC104444621, LOC104442334
  activated NPR3/NPR4 = complex of Cu2+, ST, Homologues of OsNH3/OsNH2/NPR3/NPR4 Like (OS01G0767900)
Followed by: step 8

8. Proteasomal degradation of OsNH1/NPR1 like
Inputs: Homologues of OsNH1/NPR1 like (OS01G0194300)
Location: cytosol
Activators (+): activated NPR3/NPR4

9. Nuclear uptake of EDs1/PAD4 complex
Inputs: EDS1/PAD4 complex [cytosol]
Outputs: EDS1/PAD4 complex [nucleoplasm]
Where:
  EDS1/PAD4 complex = complex of Ghost homologue of PAD4/EDS1 (OS11G0195500), Homologues of PAD4/EDS1 (Os09g0392100)
  Homologues of PAD4/EDS1 (Os09g0392100) = any of LOC104426305, LOC104426311, LOC104426307, LOC104426306, LOC108956299, LOC104426309
Followed by: step 10

10. Transcription of ICS1(Os09g0361500)
Outputs: LOC104419181
Location: nucleoplasm
Activators (+): activated CaM/CBP60g/SARD1 complex | EDS1/PAD4 complex | CPK5/Ca2+/WRKY complex
Negative regulators: activated CaM/CBP60a complex
Where:
  activated CaM/CBP60g/SARD1 complex = complex of Homologues of Os02g0177800, Homologues of OS01G0134700, CaM/Ca2+
  Homologues of Os02g0177800 = any of LOC104435977, LOC104445366
  Homologues of OS01G0134700 = any of LOC104421771, LOC104434413
  CaM/Ca2+ = complex of Ca2+, Ghost homologue of CaM
  activated CaM/CBP60a complex = complex of Homologues of Os03g0436300, CaM/Ca2+
  Homologues of Os03g0436300 = any of LOC104418333, LOC104426295
  CPK5/Ca2+/WRKY complex = complex of CPK5/Ca2+ complex, Homologues of Os06g0649000
  CPK5/Ca2+ complex = complex of Homologues of OS02G0685900, Ca2+
  Homologues of OS02G0685900 = any of LOC104415916, LOC104419049
  Homologues of Os06g0649000 = any of LOC104423229, LOC104437598, LOC104450623, LOC104439453

11. Transcription of HSF1
Outputs: LOC104444867
Location: nucleoplasm

12. Transcription of WRKY62
Outputs: EUGRSUZ_F04317
Location: nucleoplasm
Activators (+): Phosphorylated WRKY 45

13. Transcription of WRKY 76
Outputs: Homologues of WRKY76 (Os09g0417600)
Location: nucleoplasm
Where:
  Homologues of WRKY76 (Os09g0417600) = any of EUGRSUZ_F04317, LOC104439811

14. SA binds and activates OsMPK6
Inputs: ST + LOC104443843
Outputs: activated MPK6
Location: cytosol
Where:
  activated MPK6 = complex of ST, LOC104443843

15. Homologous recombination DNA repair (BRCA2A like)
Inputs: LOC104426355 + DNA breakage
Outputs: Homologous recombination/ DNA repair
Location: nucleoplasm

16. Homologous recombiantion DNA repair (RAD51)
Inputs: LOC104436379 + DNA breakage
Outputs: Homologous recombination/ DNA repair
Location: nucleoplasm
Activators (+): salicylate

Members (37): EUGRSUZ_F04317, LOC104415916, LOC104418333, LOC104418677, LOC104419049, LOC104419181, LOC104421301, LOC104421771, LOC104423229, LOC104425013, LOC104425372, LOC104426295, LOC104426305, LOC104426306, LOC104426307, LOC104426309, LOC104426311, LOC104426355, LOC104433981, LOC104434413, LOC104435977, LOC104436379, LOC104436466, LOC104437598, LOC104438079, LOC104438384, LOC104439453, LOC104439811, LOC104442334, LOC104443843, LOC104444073, LOC104444621, LOC104444867, LOC104445366, LOC104450623, LOC104454529, LOC108956299